Acetyl-CoA biosynthesis in Pedobacter terrae

Class: Metabolic intermediate biosynthesis. Proteins placed by automatic annotation (unreviewed entries).

Sub-pathway: acetyl-CoA from acetate
Step 1 of 2: acetate kinase (EC 2.7.2.1). Genes: ackA (SAMN05421827_101191, A0A1G7N306)
  acetate + ATP = acetyl phosphate + ADP [RHEA:11352]
Step 2 of 2: phosphate acetyltransferase (EC 2.3.1.8). Genes: SAMN05421827_101192 (A0A1G7N2U0)
  acetyl-CoA + phosphate = acetyl phosphate + CoA [RHEA:19521]
